Organism: Mus musculus
Source: Rat Genome Database disease ontology annotations
Evidence codes: ISO sequence orthology

Genes annotated directly (2):
- Cx3cl1 (C-X3-C motif chemokine ligand 1): severity, ISO PMID:19327232
- Cx3cr1 (C-X3-C motif chemokine receptor 1): ISO PMID:19327232

Disease: Microscopic Polyangiitis
A primary systemic vasculitis of small- and some medium-sized vessels. It is characterized by a tropism for kidneys and lungs, positive association with anti-neutrophil cytoplasmic antibodies (ANCA), and a paucity of immunoglobulin deposits in vessel walls.
Identifier: DOID:9005070
Synonyms: Microscopic Polyangiitides
Parent terms: is a Anti-Neutrophil Cytoplasmic Antibody-Associated Vasculitis
